AMP biosynthesis via de novo pathway in Oncorhynchus mykiss

Class: Purine metabolism. Proteins placed by automatic annotation (unreviewed entries).

Sub-pathway: AMP from IMP
Step 1 of 2: adenylosuccinate synthase (EC 6.3.4.4). Genes: LOC110521060 (A0A8C7Q9R4), ADSSL1 (A0A8C7QC86), LOC110529686 (A0A8C7QXY0), LOC110497967 (A0A8C7RFM2), ENSOMYG00000028325.2 (A0A8C7S1F5), ADSS2 (A0A8C7SZ98), ENSOMYG00000033733.2 (A0A8C7T3B4), ENSOMYG00000043942.2 (A0A8C7T495), adss2 (A0A8C7UIS4), ADSS (A0A8C7UQ08)
  IMP + L-aspartate + GTP = N(6)-(1,2-dicarboxyethyl)-AMP + GDP + phosphate + 2 H(+) [RHEA:15753]
Step 2 of 2: adenylosuccinate lyase (EC 4.3.2.2). Genes: LOC110486126 (A0A8C7TDS0), ENSOMYG00000040290.2 (A0A8C7TS99)
  N(6)-(1,2-dicarboxyethyl)-AMP = fumarate + AMP [RHEA:16853]
  (2S)-2-[5-amino-1-(5-phospho-beta-D-ribosyl)imidazole-4-carboxamido]succinate = 5-amino-1-(5-phospho-beta-D-ribosyl)imidazole-4-carboxamide + fumarate [RHEA:23920]
Step 2 of 2: adenylosuccinate lyase (EC 4.3.2.2). Genes: LOC110486126 (A0A8C7TAR9), ENSOMYG00000040290.2 (A0A8C7TQX6)
  (2S)-2-[5-amino-1-(5-phospho-beta-D-ribosyl)imidazole-4-carboxamido]succinate = 5-amino-1-(5-phospho-beta-D-ribosyl)imidazole-4-carboxamide + fumarate [RHEA:23920]
  N(6)-(1,2-dicarboxyethyl)-AMP = fumarate + AMP [RHEA:16853]
